Thiamine metabolism - Deinococcus irradiatisoli
KEGG pathway dez00730
Organism: Deinococcus irradiatisoli (Prokaryotes > Bacteria > Deinococcota > Deinococcus)
Projected from a reference pathway through KEGG orthologs, so not all of it need apply to this organism.
Class: Metabolism > Metabolism of cofactors and vitamins

Reactions
Thiamine => Thiamin diphosphate. ATP + Thiamine <=> AMP + Thiamin diphosphate (R00619, EC 2.7.6.2). Catalysed by thiamine pyrophosphokinase: DKM44_05175.
Thiamin diphosphate => Thiamin triphosphate. Thiamin diphosphate + ADP <=> Thiamin triphosphate + AMP (R11319, EC 2.7.4.3). Catalysed by adenylate kinase: DKM44_01620.
D-Glyceraldehyde 3-phosphate + Pyruvate => 1-Deoxy-D-xylulose 5-phosphate. Pyruvate + D-Glyceraldehyde 3-phosphate <=> 1-Deoxy-D-xylulose 5-phosphate + CO2 (R05636, EC 2.2.1.7). Catalysed by 1-deoxy-D-xylulose-5-phosphate synthase: dxs (DKM44_11185).
[Enzyme]-cysteine + L-Cysteine => [Enzyme]-S-sulfanylcysteine. [Enzyme]-cysteine + L-Cysteine <=> [Enzyme]-S-sulfanylcysteine + L-Alanine (R07460, EC 2.8.1.7). Catalysed by cysteine desulfurase: DKM44_09340.
